AGORA2 Coprococcus catus ERR2221258: Glycerophospholipid metabolism (part 1 of 2)
Organism: Coprococcus catus ERR2221258
158 reactions and 19 genes.

reaction | equation | compartment | EC | gene rule | PMID
AIHPDCOATA: 14-methyl-hexa-decanoyl-ACP[acyl-carrier-protein] transferase | 14-methyl-hexa-decanoyl-ACP + CoA ⇌ acyl carrier protein + fa12coa,Anteiso-C17:0 CoA Anteisoheptadecanoyl-CoA | cytosol | 2.3.1.180 | ERR2221258.contigs.RAST.CDS.2087 | -
2MBCOATA: 2-methylbutanoyl-CoA[acyl-carrier-protein] transferase | 2-methylbutanoyl-CoA(4-) + acyl carrier protein ⇌ 2-methylbutanoyl-ACP,2-methylbutyryl-ACP + CoA | cytosol | 2.3.1.180 | ERR2221258.contigs.RAST.CDS.2087 | -
AIPDCOATA: 12-methyl-tetra-decanoyl-ACP[acyl-carrier-protein] transferase | 12-methyl-tetra-decanoyl-ACP + CoA ⇌ acyl carrier protein + fa4coa,Anteiso-C15:0 CoA Anteisopentadecanoyl-CoA | cytosol | 2.3.1.180 | ERR2221258.contigs.RAST.CDS.2087 | -
IBCOATA: 2-methylpropionyl-CoA[acyl-carrier-protein] transferase | acyl carrier protein + isobutyryl-CoA(4-) ⇌ 2-methylpropionyl-ACP,isobutyryl-ACP + CoA | cytosol | 2.3.1.180 | ERR2221258.contigs.RAST.CDS.2087 | -
IHDCOATA: 14-methyl-pentadecanoyl-ACP[acyl-carrier-protein] transferase | 14-methyl-pentadecanoyl-ACP + CoA ⇌ acyl carrier protein + fa6coa,Iso-C16:0 CoA Isohexadecanoyl-CoA | cytosol | 2.3.1.180 | ERR2221258.contigs.RAST.CDS.2087 | -
IHPDCOATA: 15-methyl-hexa-decanoyl-ACP[acyl-carrier-protein] transferase | 15-methyl-hexa-decanoyl-ACP + CoA ⇌ acyl carrier protein + fa11coa, Iso-C17:0 CoA Isoheptadecanoyl-CoA | cytosol | 2.3.1.180 | ERR2221258.contigs.RAST.CDS.2087 | -
IPDCOATA: 13-methyl-tetra-decanoyl-ACP[acyl-carrier-protein] transferase | 13-methyl-tetra-decanoyl-ACP + CoA ⇌ acyl carrier protein + fa3coa,Iso-C15:0 CoA Isopentadecanoyl-CoA | cytosol | 2.3.1.180 | ERR2221258.contigs.RAST.CDS.2087 | -
ITDCOATA: 12-methyl-tridecanoyl-ACP[acyl-carrier-protein] transferase | 12-methyl-tridecanoyl-ACP + CoA ⇌ acyl carrier protein + fa1coa,Iso-C14:0 CoA Isotetradecanoyl-CoA | cytosol | 2.3.1.180 | ERR2221258.contigs.RAST.CDS.2087 | -
IVCOATA: 3-methylbutanoyl-CoA[acyl-carrier-protein] transferase | acyl carrier protein + Isovaleryl-CoA ⇌ 3-methylbutanoyl-ACP,isovaleryl-ACP + CoA | cytosol | 2.3.1.180 | ERR2221258.contigs.RAST.CDS.2087 | -
PMTCOATA: hexadecanoyl-ACP[acyl-carrier-protein] transferase | CoA + Palmitoyl-ACP (n-C16:0ACP) ⇌ acyl carrier protein + Palmitoyl-CoA (n-C16:0CoA) | cytosol | 2.3.1.180 | ERR2221258.contigs.RAST.CDS.2087 | -
STCOATA: stearyl-ACP[acyl-carrier-protein] transferase | CoA + Octadecanoyl-ACP (n-C18:0ACP) ⇌ acyl carrier protein + Stearoyl-CoA (n-C18:0CoA) | cytosol | 2.3.1.180 | ERR2221258.contigs.RAST.CDS.2087 | -
TDCOATA: tetradecanoyl-ACP[acyl-carrier-protein] transferase | CoA + Myristoyl-ACP (n-C14:0ACP) ⇌ acyl carrier protein + Tetradecanoyl-CoA (n-C14:0CoA) | cytosol | 2.3.1.180 | ERR2221258.contigs.RAST.CDS.2087 | -
ACOAAGPAT140: myristoyl-1-acylglycerol-3-phosphate O-acyltransferase | 1-tetradecanoyl-sn-glycerol 3-phosphate + Tetradecanoyl-CoA (n-C14:0CoA) → CoA + 1,2-ditetradecanoyl-sn-glycerol 3-phosphate | cytosol | 2.3.1.51 | ERR2221258.contigs.RAST.CDS.3094 or ERR2221258.contigs.RAST.CDS.2208 | -
DASYN140: CDP-diacylglycerol synthetase (n-C14:0) | CTP + H+ + 1,2-ditetradecanoyl-sn-glycerol 3-phosphate → CDP-1,2-ditetradecanoylglycerol + Diphosphate | cytosol | 2.7.7.41 | ERR2221258.contigs.RAST.CDS.715 | -
PGSA140: Phosphatidylglycerol synthase (n-C14:0) | CDP-1,2-ditetradecanoylglycerol + Glycerol 3-phosphate → CMP + H+ + Phosphatidylglycerophosphate (ditetradecanoyl, n-C14:0) | cytosol | 2.7.8.5 | ERR2221258.contigs.RAST.CDS.1633 | -
PGPP140: phosphatidylglycerol phosphate phosphatase (n-C14:0) | H2O + Phosphatidylglycerophosphate (ditetradecanoyl, n-C14:0) → Phosphatidylglycerol (ditetradecanoyl, n-C14:0) + phosphate | cytosol | 3.1.3.27 | ERR2221258.contigs.RAST.CDS.3353 | -
CLPNS140: myristoyl-cardiolipin synthase | 2 Phosphatidylglycerol (ditetradecanoyl, n-C14:0) ⇌ cardiolipin (tetratetradecanoyl, n-C14:0) + Glycerol | cytosol | 2.7.8.- | ERR2221258.contigs.RAST.CDS.1273 or ERR2221258.contigs.RAST.CDS.1364 | -
CLPNS160: palmitoyl-cardiolipin synthase | 2 Phosphatidylglycerol (dihexadecanoyl, n-C16:0) ⇌ cardiolipin (tetrahexadecanoyl, n-C16:0) + Glycerol | cytosol | 2.7.8.- | ERR2221258.contigs.RAST.CDS.1273 or ERR2221258.contigs.RAST.CDS.1364 | -
CLPNS180: stearoyl-cardiolipin synthase | 2 Phosphatidylglycerol (dioctadecanoyl, n-C18:0) ⇌ cardiolipin (tetraoctadecanoyl, n-C18:0) + Glycerol | cytosol | 2.7.8.- | ERR2221258.contigs.RAST.CDS.1273 or ERR2221258.contigs.RAST.CDS.1364 | -
CLPNSAI15: anteisopentadecanoyl-cardiolipin synthase | 2 Phosphatidylglycerol (12-methyl-tetradecanoyl, anteiso-C15) ⇌ cardiolipin (12-methyl-tetradecanoyl, anteiso-C15) + Glycerol | cytosol | 2.7.8.- | ERR2221258.contigs.RAST.CDS.1273 or ERR2221258.contigs.RAST.CDS.1364 | -
CLPNSAI17: anteisoheptadecanoyl-cardiolipin synthase | 2 Phosphatidylglycerol (14-methyl-hexadecanoyl, anteiso-C17) ⇌ cardiolipin (14-methyl-hexadecanoyl, anteiso-C17) + Glycerol | cytosol | 2.7.8.- | ERR2221258.contigs.RAST.CDS.1364 or ERR2221258.contigs.RAST.CDS.1273 | -
CLPNSI14: isotetradecanoyl-cardiolipin synthase | 2 Phosphatidylglycerol (12-methyltridecanoyl, iso-C14) ⇌ cardiolipin (12-methyl-tridecanoyl, iso-C14) + Glycerol | cytosol | 2.7.8.- | ERR2221258.contigs.RAST.CDS.1273 or ERR2221258.contigs.RAST.CDS.1364 | -
CLPNSI15: isopentadecanoyl-cardiolipin synthase | 2 Phosphatidylglycerol (13-methyltetradecanoyl, iso-C15) ⇌ cardiolipin (13-methyl-tetradecanoyl, iso-C15) + Glycerol | cytosol | 2.7.8.- | ERR2221258.contigs.RAST.CDS.1364 or ERR2221258.contigs.RAST.CDS.1273 | -
CLPNSI16: isohexadecanoyl-cardiolipin synthase | 2 Phosphatidylglycerol (14-methylpentadecanoyl, iso-C16) ⇌ cardiolipin (14-methyl-pentadecanoyl, iso-C16) + Glycerol | cytosol | 2.7.8.- | ERR2221258.contigs.RAST.CDS.1273 or ERR2221258.contigs.RAST.CDS.1364 | -
CLPNSI17: isoheptadecanoyl-cardiolipin synthase | 2 Phosphatidylglycerol (15-methyl-hexadecanoyl, iso-C17) ⇌ cardiolipin (15-methyl-hexadecanoyl, iso-C17) + Glycerol | cytosol | 2.7.8.- | ERR2221258.contigs.RAST.CDS.1273 or ERR2221258.contigs.RAST.CDS.1364 | -
GLYCDx: Glycerol dehydrogenase | Glycerol + NAD+ → glycerone + H+ + NADH | cytosol | 1.1.1.6 | ERR2221258.contigs.RAST.CDS.1897 | -
GLYK: Glycerol Kinase | ATP + Glycerol → ADP + Glycerol 3-phosphate + H+ | cytosol | 2.7.1.30 | ERR2221258.contigs.RAST.CDS.1510 or ERR2221258.contigs.RAST.CDS.3576 | -
G3PAT120: glycerol-3-phosphate acyltransferase (C12:0) | Dodecanoyl-ACP (n-C12:0ACP) + Glycerol 3-phosphate → 1-acyl-sn-glycerol 3-phosphate(2-) + acyl carrier protein | cytosol | 2.3.1.15 | ERR2221258.contigs.RAST.CDS.2800 and ERR2221258.contigs.RAST.CDS.2775 | -
AGPAT120: 1-tetradecanoyl-sn-glycerol 3-phosphate O-acyltransferase (n-C12:0) | 1-acyl-sn-glycerol 3-phosphate(2-) + Dodecanoyl-ACP (n-C12:0ACP) → acyl carrier protein + 1,2-didodecanoyl-sn-glycerol 3-phosphate | cytosol | 2.3.1.51 | ERR2221258.contigs.RAST.CDS.2208 or ERR2221258.contigs.RAST.CDS.3094 | -
DASYN120: CDP-diacylglycerol synthetase (n-C12:0) | CTP + H+ + 1,2-didodecanoyl-sn-glycerol 3-phosphate → CDP-1,2-didodecanoylglycerol + Diphosphate | cytosol | 2.7.7.41 | ERR2221258.contigs.RAST.CDS.715 | -
PGSA120: Phosphatidylglycerol synthase (n-C12:0) | CDP-1,2-didodecanoylglycerol + Glycerol 3-phosphate → CMP + H+ + Phosphatidylglycerophosphate (didodecanoyl, n-C12:0) | cytosol | 2.7.8.5 | ERR2221258.contigs.RAST.CDS.1633 | -
PGPP120: phosphatidylglycerol phosphate phosphatase (n-C14:0) | H2O + Phosphatidylglycerophosphate (didodecanoyl, n-C12:0) → Phosphatidylglycerol (didodecanoyl, n-C12:0) + phosphate | cytosol | 3.1.3.27 | ERR2221258.contigs.RAST.CDS.3353 | -
LPLIPAL1A120: Lysophospholipase L1 (2-acylglycerophosphotidate, n-C12:0) | 1-acyl-sn-glycerol 3-phosphate(2-) + H2O → laurate + Glycerol 3-phosphate + H+ | cytosol | 3.1.1.5 | ERR2221258.contigs.RAST.CDS.1257 | -
G3PAT140: glycerol-3-phosphate acyltransferase (C14:0) | Glycerol 3-phosphate + Myristoyl-ACP (n-C14:0ACP) → 1-tetradecanoyl-sn-glycerol 3-phosphate + acyl carrier protein | cytosol | 2.3.1.15 | ERR2221258.contigs.RAST.CDS.2800 and ERR2221258.contigs.RAST.CDS.2775 | -
AGPAT140: 1-tetradecanoyl-sn-glycerol 3-phosphate O-acyltransferase (n-C14:0) | 1-tetradecanoyl-sn-glycerol 3-phosphate + Myristoyl-ACP (n-C14:0ACP) → acyl carrier protein + 1,2-ditetradecanoyl-sn-glycerol 3-phosphate | cytosol | 2.3.1.51 | ERR2221258.contigs.RAST.CDS.2208 or ERR2221258.contigs.RAST.CDS.3094 | -
LPLIPAL1A140: Lysophospholipase L1 (2-acylglycerophosphotidate, n-C14:0) | 1-tetradecanoyl-sn-glycerol 3-phosphate + H2O → Glycerol 3-phosphate + H+ + tetradecanoate (n-C14:0) | cytosol | 3.1.1.5 | ERR2221258.contigs.RAST.CDS.1257 | -
G3PAT141: glycerol-3-phosphate acyltransferase (C14:1) | Glycerol 3-phosphate + cis-tetradec-7-enoyl-[acyl-carrier protein] (n-C14:1) → 1-tetradec-7-enoyl-sn-glycerol 3-phosphate + acyl carrier protein | cytosol | 2.3.1.15 | ERR2221258.contigs.RAST.CDS.2775 and ERR2221258.contigs.RAST.CDS.2800 | -
AGPAT141: 1-tetradec-7-enoyl-sn-glycerol 3-phosphate O-acyltransferase (n-C14:1) | 1-tetradec-7-enoyl-sn-glycerol 3-phosphate + cis-tetradec-7-enoyl-[acyl-carrier protein] (n-C14:1) → acyl carrier protein + 1,2-ditetradec-7-enoyl-sn-glycerol 3-phosphate | cytosol | 2.3.1.51 | ERR2221258.contigs.RAST.CDS.2208 or ERR2221258.contigs.RAST.CDS.3094 | -
DASYN141: CDP-diacylglycerol synthetase (n-C14:1) | CTP + H+ + 1,2-ditetradec-7-enoyl-sn-glycerol 3-phosphate → CDP-1,2-ditetradec-7-enoylglycerol + Diphosphate | cytosol | 2.7.7.41 | ERR2221258.contigs.RAST.CDS.715 | -
PGSA141: Phosphatidylglycerol synthase (n-C14:1) | CDP-1,2-ditetradec-7-enoylglycerol + Glycerol 3-phosphate → CMP + H+ + Phosphatidylglycerophosphate (ditetradec-7-enoyl, n-C14:1) | cytosol | 2.7.8.5 | ERR2221258.contigs.RAST.CDS.1633 | -
PGPP141: phosphatidylglycerol phosphate phosphatase (n-C14:1) | H2O + Phosphatidylglycerophosphate (ditetradec-7-enoyl, n-C14:1) → Phosphatidylglycerol (ditetradec-7-enoyl, n-C14:1) + phosphate | cytosol | 3.1.3.27 | ERR2221258.contigs.RAST.CDS.3353 | -
LPLIPAL1A141: Lysophospholipase L1 (2-acylglycerophosphotidate, n-C14:1) | 1-tetradec-7-enoyl-sn-glycerol 3-phosphate + H2O → Glycerol 3-phosphate + H+ + tetradecenoate (n-C14:1) | cytosol | 3.1.1.5 | ERR2221258.contigs.RAST.CDS.1257 | -
G3PAT160: glycerol-3-phosphate acyltransferase (C16:0) | Glycerol 3-phosphate + Palmitoyl-ACP (n-C16:0ACP) → 1-hexadecanoyl-sn-glycerol 3-phosphate + acyl carrier protein | cytosol | 2.3.1.15 | ERR2221258.contigs.RAST.CDS.2800 and ERR2221258.contigs.RAST.CDS.2775 | -
ACOAAGPAT160: palmitoyl-1-acylglycerol-3-phosphate O-acyltransferase | 1-hexadecanoyl-sn-glycerol 3-phosphate + Palmitoyl-CoA (n-C16:0CoA) → CoA + 1,2-dihexadecanoyl-sn-glycerol 3-phosphate | cytosol | 2.3.1.51 | ERR2221258.contigs.RAST.CDS.2208 or ERR2221258.contigs.RAST.CDS.3094 | -
DASYN160: CDP-diacylglycerol synthetase (n-C16:0) | CTP + H+ + 1,2-dihexadecanoyl-sn-glycerol 3-phosphate → CDP-1,2-dihexadecanoylglycerol + Diphosphate | cytosol | 2.7.7.41 | ERR2221258.contigs.RAST.CDS.715 | -
PGSA160: Phosphatidylglycerol synthase (n-C16:0) | CDP-1,2-dihexadecanoylglycerol + Glycerol 3-phosphate → CMP + H+ + Phosphatidylglycerophosphate (dihexadecanoyl, n-C16:0) | cytosol | 2.7.8.5 | ERR2221258.contigs.RAST.CDS.1633 | -
PGPP160: phosphatidylglycerol phosphate phosphatase (n-C16:0) | H2O + Phosphatidylglycerophosphate (dihexadecanoyl, n-C16:0) → Phosphatidylglycerol (dihexadecanoyl, n-C16:0) + phosphate | cytosol | 3.1.3.27 | ERR2221258.contigs.RAST.CDS.3353 | -
AGPAT160: 1-hexadecanoyl-sn-glycerol 3-phosphate O-acyltransferase (n-C16:0) | 1-hexadecanoyl-sn-glycerol 3-phosphate + Palmitoyl-ACP (n-C16:0ACP) → acyl carrier protein + 1,2-dihexadecanoyl-sn-glycerol 3-phosphate | cytosol | 2.3.1.51 | ERR2221258.contigs.RAST.CDS.3094 or ERR2221258.contigs.RAST.CDS.2208 | -
LPLIPAL1A160: Lysophospholipase L1 (2-acylglycerophosphotidate, n-C16:0) | 1-hexadecanoyl-sn-glycerol 3-phosphate + H2O → Glycerol 3-phosphate + H+ + Hexadecanoate (n-C16:0) | cytosol | 3.1.1.5 | ERR2221258.contigs.RAST.CDS.1257 | -
G3PAT161: glycerol-3-phosphate acyltransferase (C16:1) | Glycerol 3-phosphate + cis-hexadec-9-enoyl-[acyl-carrier protein] (n-C16:1) → 1-hexadec-9-enoyl-sn-glycerol 3-phosphate + acyl carrier protein | cytosol | 2.3.1.15 | ERR2221258.contigs.RAST.CDS.2800 and ERR2221258.contigs.RAST.CDS.2775 | -
AGPAT161: 1-hexadec-7-enoyl-sn-glycerol 3-phosphate O-acyltransferase (n-C16:1) | 1-hexadec-9-enoyl-sn-glycerol 3-phosphate + cis-hexadec-9-enoyl-[acyl-carrier protein] (n-C16:1) → acyl carrier protein + 1,2-dihexadec-9-enoyl-sn-glycerol 3-phosphate | cytosol | 2.3.1.51 | ERR2221258.contigs.RAST.CDS.2208 or ERR2221258.contigs.RAST.CDS.3094 | -
DASYN161: CDP-diacylglycerol synthetase (n-C16:1) | CTP + H+ + 1,2-dihexadec-9-enoyl-sn-glycerol 3-phosphate → CDP-1,2-dihexadec-9-enoylglycerol + Diphosphate | cytosol | 2.7.7.41 | ERR2221258.contigs.RAST.CDS.715 | -
PGSA161: Phosphatidylglycerol synthase (n-C16:1) | CDP-1,2-dihexadec-9-enoylglycerol + Glycerol 3-phosphate → CMP + H+ + Phosphatidylglycerophosphate (dihexadec-9-enoyl, n-C16:1) | cytosol | 2.7.8.5 | ERR2221258.contigs.RAST.CDS.1633 | -
PGPP161: phosphatidylglycerol phosphate phosphatase (n-C16:1) | H2O + Phosphatidylglycerophosphate (dihexadec-9-enoyl, n-C16:1) → Phosphatidylglycerol (dihexadec-9-enoyl, n-C16:1) + phosphate | cytosol | 3.1.3.27 | ERR2221258.contigs.RAST.CDS.3353 | -
LPLIPAL1A161: Lysophospholipase L1 (2-acylglycerophosphotidate, n-C16:1) | 1-hexadec-9-enoyl-sn-glycerol 3-phosphate + H2O → Glycerol 3-phosphate + H+ + Hexadecenoate (n-C16:1) | cytosol | 3.1.1.5 | ERR2221258.contigs.RAST.CDS.1257 | -
G3PAT180: glycerol-3-phosphate acyltransferase (C18:0) | Glycerol 3-phosphate + Octadecanoyl-ACP (n-C18:0ACP) → 1-octadecanoyl-sn-glycerol 3-phosphate + acyl carrier protein | cytosol | 2.3.1.15 | ERR2221258.contigs.RAST.CDS.2800 and ERR2221258.contigs.RAST.CDS.2775 | -
ACOAAGPAT180: stearoyl-1-acylglycerol-3-phosphate O-acyltransferase | 1-octadecanoyl-sn-glycerol 3-phosphate + Stearoyl-CoA (n-C18:0CoA) → CoA + 1,2-dioctadecanoyl-sn-glycerol 3-phosphate | cytosol | 2.3.1.51 | ERR2221258.contigs.RAST.CDS.3094 or ERR2221258.contigs.RAST.CDS.2208 | -
DASYN180: CDP-diacylglycerol synthetase (n-C18:0) | CTP + H+ + 1,2-dioctadecanoyl-sn-glycerol 3-phosphate → CDP-1,2-dioctadecanoylglycerol + Diphosphate | cytosol | 2.7.7.41 | ERR2221258.contigs.RAST.CDS.715 | -
PGSA180: Phosphatidylglycerol synthase (n-C18:0) | CDP-1,2-dioctadecanoylglycerol + Glycerol 3-phosphate → CMP + H+ + Phosphatidylglycerophosphate (dioctadecanoyl, n-C18:0) | cytosol | 2.7.8.5 | ERR2221258.contigs.RAST.CDS.1633 | -
PGPP180: phosphatidylglycerol phosphate phosphatase (n-C18:0) | H2O + Phosphatidylglycerophosphate (dioctadecanoyl, n-C18:0) → Phosphatidylglycerol (dioctadecanoyl, n-C18:0) + phosphate | cytosol | 3.1.3.27 | ERR2221258.contigs.RAST.CDS.3353 | -
PSSA180: Phosphatidylserine syntase (n-C18:0) | CDP-1,2-dioctadecanoylglycerol + L-serine → CMP + H+ + phosphatidylserine (dioctadecanoyl, n-C18:0) | cytosol | 2.7.8.8 | - | -
PSD180: Phosphatidylserine decarboxylase (n-C18:0) | H+ + phosphatidylserine (dioctadecanoyl, n-C18:0) → CO2 + phosphatidylethanolamine (dioctadecanoyl, n-C18:0) | cytosol | 4.1.1.65 | - | -
AGPAT180: 1-octadecanoyl-sn-glycerol 3-phosphate O-acyltransferase (n-C18:0) | 1-octadecanoyl-sn-glycerol 3-phosphate + Octadecanoyl-ACP (n-C18:0ACP) → acyl carrier protein + 1,2-dioctadecanoyl-sn-glycerol 3-phosphate | cytosol | 2.3.1.51 | ERR2221258.contigs.RAST.CDS.2208 or ERR2221258.contigs.RAST.CDS.3094 | -
LPLIPAL1A180: Lysophospholipase L1 (2-acylglycerophosphotidate, n-C18:0) | 1-octadecanoyl-sn-glycerol 3-phosphate + H2O → Glycerol 3-phosphate + H+ + octadecanoate (n-C18:0) | cytosol | 3.1.1.5 | ERR2221258.contigs.RAST.CDS.1257 | -
G3PAT181: glycerol-3-phosphate acyltransferase (C18:1) | Glycerol 3-phosphate + cis-octadec-11-enoyl-[acyl-carrier protein] (n-C18:1) → 1-octadec-11-enoyl-sn-glycerol 3-phosphate + acyl carrier protein | cytosol | 2.3.1.15 | ERR2221258.contigs.RAST.CDS.2775 and ERR2221258.contigs.RAST.CDS.2800 | -
AGPAT181: 1-octadec-7-enoyl-sn-glycerol 3-phosphate O-acyltransferase (n-C18:1) | 1-octadec-11-enoyl-sn-glycerol 3-phosphate + cis-octadec-11-enoyl-[acyl-carrier protein] (n-C18:1) → acyl carrier protein + 1,2-dioctadec-11-enoyl-sn-glycerol 3-phosphate | cytosol | 2.3.1.51 | ERR2221258.contigs.RAST.CDS.3094 or ERR2221258.contigs.RAST.CDS.2208 | -
DASYN181: CDP-diacylglycerol synthetase (n-C18:1) | CTP + H+ + 1,2-dioctadec-11-enoyl-sn-glycerol 3-phosphate → CDP-1,2-dioctadec-11-enoylglycerol + Diphosphate | cytosol | 2.7.7.41 | ERR2221258.contigs.RAST.CDS.715 | -
PGSA181: Phosphatidylglycerol synthase (n-C18:1) | CDP-1,2-dioctadec-11-enoylglycerol + Glycerol 3-phosphate → CMP + H+ + Phosphatidylglycerophosphate (dioctadec-11-enoyl, n-C18:1) | cytosol | 2.7.8.5 | ERR2221258.contigs.RAST.CDS.1633 | -
PGPP181: phosphatidylglycerol phosphate phosphatase (n-C18:1) | H2O + Phosphatidylglycerophosphate (dioctadec-11-enoyl, n-C18:1) → Phosphatidylglycerol (dioctadec-11-enoyl, n-C18:1) + phosphate | cytosol | 3.1.3.27 | ERR2221258.contigs.RAST.CDS.3353 | -
LPLIPAL1A181: Lysophospholipase L1 (2-acylglycerophosphotidate, n-C18:1) | 1-octadec-11-enoyl-sn-glycerol 3-phosphate + H2O → Glycerol 3-phosphate + H+ + octadecenoate (n-C18:1) | cytosol | 3.1.1.5 | ERR2221258.contigs.RAST.CDS.1257 | -
G3PATAI15: anteisopentadecanoyl-glycerol-3-phosphate O-acyltransferase | fa4coa,Anteiso-C15:0 CoA Anteisopentadecanoyl-CoA + Glycerol 3-phosphate + H+ → 1-anteisopentadecanoyl-sn-glycerol 3-phosphate (12-methyl-tetradecanoyl, anteiso-C15) + CoA | cytosol | 2.3.1.15 | ERR2221258.contigs.RAST.CDS.2775 and ERR2221258.contigs.RAST.CDS.2800 | -
ACOAAGPATAI15: anteisopentadecanoyl-1-acylglycerol-3-phosphate O-acyltransferase | 1-anteisopentadecanoyl-sn-glycerol 3-phosphate (12-methyl-tetradecanoyl, anteiso-C15) + fa4coa,Anteiso-C15:0 CoA Anteisopentadecanoyl-CoA → CoA + H+ + 1,2-dianteisopentadecanoyl-sn-glycerol 3-phosphate (12-methyl-tetradecanoyl, anteiso-C15) | cytosol | 2.3.1.51 | ERR2221258.contigs.RAST.CDS.3094 or ERR2221258.contigs.RAST.CDS.2208 | -
DASYNAI15: anteisopentadecanoyl-phosphatidate cytidylyltransferase | CTP + H+ + 1,2-dianteisopentadecanoyl-sn-glycerol 3-phosphate (12-methyl-tetradecanoyl, anteiso-C15) → CDP-1,2-dianteisopentadecanoylglycerol (12-methyl-tetradecanoyl, anteiso-C15) + Diphosphate | cytosol | 2.7.7.41 | ERR2221258.contigs.RAST.CDS.715 | -
PGSAAI15: anteisopentadecanoyl-CDPdiacylglycerolsn-glycerol-3-phosphate 3-phosphatidyltransferase | CDP-1,2-dianteisopentadecanoylglycerol (12-methyl-tetradecanoyl, anteiso-C15) + Glycerol 3-phosphate → CMP + H+ + Phosphatidylglycerophosphate (12-methyl-tetradecanoyl, anteiso-C15) | cytosol | 2.7.8.5 | ERR2221258.contigs.RAST.CDS.1633 | -
PGPPAI15: anteisopentadecanoyl-Phosphatidylglycerophosphate phosphohydrolase | H2O + Phosphatidylglycerophosphate (12-methyl-tetradecanoyl, anteiso-C15) → Phosphatidylglycerol (12-methyl-tetradecanoyl, anteiso-C15) + phosphate | cytosol | 3.1.3.27 | ERR2221258.contigs.RAST.CDS.3353 | -
G3PATAI17: anteisoheptadecanoyl-glycerol-3-phosphate O-acyltransferase | fa12coa,Anteiso-C17:0 CoA Anteisoheptadecanoyl-CoA + Glycerol 3-phosphate → 1-anteisoheptadecanoyl-sn-glycerol 3-phosphate (14-methyl-hexadecanoyl, anteiso-C17) + CoA | cytosol | 2.3.1.15 | ERR2221258.contigs.RAST.CDS.2775 and ERR2221258.contigs.RAST.CDS.2800 | -
ACOAAGPATAI17: anteisoheptadecanoyl-1-acylglycerol-3-phosphate O-acyltransferase | 1-anteisoheptadecanoyl-sn-glycerol 3-phosphate (14-methyl-hexadecanoyl, anteiso-C17) + fa12coa,Anteiso-C17:0 CoA Anteisoheptadecanoyl-CoA → CoA + 1,2-dianteisoheptadecanoyl-sn-glycerol 3-phosphate (14-methyl-hexadecanoyl, anteiso-C17) | cytosol | 2.3.1.51 | ERR2221258.contigs.RAST.CDS.3094 or ERR2221258.contigs.RAST.CDS.2208 | -
DASYNAI17: anteisoheptadecanoyl-phosphatidate cytidylyltransferase | CTP + H+ + 1,2-dianteisoheptadecanoyl-sn-glycerol 3-phosphate (14-methyl-hexadecanoyl, anteiso-C17) → CDP-1,2-dianteisoheptadecanoylglycerol (14-methyl-hexadecanoyl, anteiso-C17) + Diphosphate | cytosol | 2.7.7.41 | ERR2221258.contigs.RAST.CDS.715 | -
PGSAAI17: anteisoheptadecanoyl-CDPdiacylglycerolsn-glycerol-3-phosphate 3-phosphatidyltransferase | CDP-1,2-dianteisoheptadecanoylglycerol (14-methyl-hexadecanoyl, anteiso-C17) + Glycerol 3-phosphate → CMP + H+ + Phosphatidylglycerophosphate (14-methyl-hexadecanoyl, anteiso-C17) | cytosol | 2.7.8.5 | ERR2221258.contigs.RAST.CDS.1633 | -
PGPPAI17: anteisoheptadecanoyl-Phosphatidylglycerophosphate phosphohydrolase | H2O + Phosphatidylglycerophosphate (14-methyl-hexadecanoyl, anteiso-C17) → Phosphatidylglycerol (14-methyl-hexadecanoyl, anteiso-C17) + phosphate | cytosol | 3.1.3.27 | ERR2221258.contigs.RAST.CDS.3353 | -